Organism: Halobiforma lacisalsi AJ5, genome GCF_000226975.2 (Euryarchaeota); 9 of 11 orthologous groups of one pathway present.

- ThiC, 4-amino-2-methyl-5-hydroxymethylpyrimidine (HMP) synthase ThiC (COG0422; EC 4.1.99.17): CHINAEXTREME_RS00570 (WP_007143756.1, 490 aa)
  5-amino-1-(5-phospho-beta-D-ribosyl)imidazole + S-adenosyl-L-methionine = 4-amino-2-methyl-5-(phosphooxymethyl)pyrimidine + CO + 5'-deoxyadenosine + formate + L-methionine + 3 H(+)
- ThiD, Hydroxymethylpyrimidine/phosphomethylpyrimidine kinase (COG0351; EC 2.7.1.49;EC 2.7.4.7): CHINAEXTREME_RS07685 (WP_007140130.1, 453 aa)
  4-amino-5-hydroxymethyl-2-methylpyrimidine + ATP = 4-amino-2-methyl-5-(phosphooxymethyl)pyrimidine + ADP + H(+); 4-amino-2-methyl-5-(phosphooxymethyl)pyrimidine + ATP = 4-amino-2-methyl-5-(diphosphooxymethyl)pyrimidine + ADP
- ThiS, Sulfur carrier protein ThiS (COG2104): CHINAEXTREME_RS04470 (WP_007141272.1, 79 aa)
- ThiE, Thiamine monophosphate synthase (COG0352; EC 2.5.1.3): CHINAEXTREME_RS04975 (WP_007141374.1, 226 aa)
  (1) 2-[(2R,5Z)-2-carboxy-4-methylthiazol-5(2H)-ylidene]ethyl phosphate + 4-amino-2-methyl-5-(diphosphooxymethyl)pyrimidine + 2 H(+) = thiamine phosphate + CO2 + diphosphate. (2) 2-(2-carboxy-4-methylthiazol-5-yl)ethyl phosphate + 4-amino-2-methyl-5-(diphosphooxymethyl)pyrimidine + 2 H(+) = thiamine phosphate + CO2 + diphosphate. (3) 4-methyl-5-(2-phosphooxyethyl)-thiazole + 4-amino-2-methyl-5-(diphosphooxymethyl)pyrimidine + H(+) = thiamine phosphate + diphosphate
- ThiI, Adenylyl- and sulfurtransferase ThiI (COG0301; EC 2.8.1.4): CHINAEXTREME_RS15510 (WP_007142698.1, 394 aa)
  [ThiI sulfur-carrier protein]-S-sulfanyl-L-cysteine + a uridine in tRNA + 2 reduced [2Fe-2S]-[ferredoxin] + ATP + H(+) = [ThiI sulfur-carrier protein]-L-cysteine + a 4-thiouridine in tRNA + 2 oxidized [2Fe-2S]-[ferredoxin] + AMP + diphosphate
- ThiH, 2-iminoacetate synthase ThiH (COG1060; EC 4.1.99.19): CHINAEXTREME_RS01650 (WP_007142248.1, 457 aa), CHINAEXTREME_RS01780 (WP_007142222.1, 385 aa)
  L-tyrosine + S-adenosyl-L-methionine + NADPH = 2-iminoacetate + 4-methylphenol + 5'-deoxyadenosine + L-methionine + NADP(+)
- ThiL, Thiamine monophosphate kinase (COG0611; EC 2.7.4.16): CHINAEXTREME_RS07185 (WP_007140225.1, 310 aa)
  thiamine phosphate + ATP = thiamine diphosphate + ADP
- ThiM, Hydroxyethylthiazole kinase (COG2145; EC 2.7.1.50): CHINAEXTREME_RS04970 (WP_007141373.1, 282 aa)
  5-(2-hydroxyethyl)-4-methylthiazole + ATP = 4-methyl-5-(2-phosphooxyethyl)-thiazole + ADP + H(+)
- ThiR, Thiamin biosynthesis enzyme, contains thiamin monophosphate synthase domain (COG1992): CHINAEXTREME_RS07685 (WP_007140130.1, 453 aa), CHINAEXTREME_RS11285 (WP_007143653.1, 307 aa), CHINAEXTREME_RS16970 (WP_007140895.1, 299 aa)
Not found in this genome: ThiG (COG2022), ThiN (COG1564)

Pathway or system: Thiamine biosynthesis.
